One subsystem of AGORA2 Eubacterium rectale ATCC 33656, a genome-scale metabolic model of Eubacterium rectale ATCC 33656, version 2.01: 5 reactions and 3 genes.

1. L-arabinose isomerase, EC 5.3.1.4
   L-arabinose <-> L-Ribulose  (cytosol)

2. 2-dehydro-3-deoxygluconokinase, EC 2.7.1.178, 2.7.1.45
   2-Dehydro-3-deoxy-D-gluconate + ATP -> 2-Dehydro-3-deoxy-D-gluconate 6-phosphate + ADP + H+  (cytosol)
   Genes: 657318.4.peg.595

3. L-ribulose-5-phosphate 3-epimerase, EC 5.1.3.22, 5.-.-.-
   L-Ribulose 5-phosphate <-> L-Xylulose 5-phosphate  (cytosol)
   Genes: 515619.6.2034_38.peg

4. L-ribulose-phosphate 4-epimerase, EC 5.1.3.4
   L-Ribulose 5-phosphate <-> D-xylulose 5-phosphate(2-)  (cytosol)
   Genes: 515619.16.peg.610

5. xylose isomerase, EC 5.3.1.5
   aldehydo-D-xylose <-> D-xylulose  (cytosol)

Subsystem: Pentose and glucuronate interconversions